EMBL GEMs Roseateles depolymerans KCTC 42856: Histidine metabolism
Organism: Roseateles depolymerans KCTC 42856
15 reactions and 18 genes.
The model file names no subsystems; reactions are grouped by the subsystem or pathway that their identifiers have in BiGG, VMH, KEGG or MetaCyc, so a group may be only a fragment of its pathway.

reaction | equation | compartment | EC | gene rule | PMID
PRPPS: Phosphoribosylpyrophosphate synthetase | ATP + Alpha-D-Ribose 5-phosphate <-> AMP + H+ + 5-Phospho-alpha-D-ribose 1-diphosphate | cytosol | 2.7.6.1 | WP_058934026.1 or WP_058936504.1 | -
ATPPRT: ATP phosphoribosyltransferase | ATP + 5-Phospho-alpha-D-ribose 1-diphosphate -> Diphosphate + 1-(5-Phosphoribosyl)-ATP | cytosol | 2.4.2.17 | WP_058933864.1 | -
PRATPP: Phosphoribosyl-ATP pyrophosphatase | H2O + 1-(5-Phosphoribosyl)-ATP -> H+ + Diphosphate + 1-(5-Phosphoribosyl)-AMP | cytosol | 3.6.1.31 | WP_058934171.1 | -
PRAMPC: Phosphoribosyl-AMP cyclohydrolase | H2O + 1-(5-Phosphoribosyl)-AMP -> 1-(5-Phosphoribosyl)-5-[(5-phosphoribosylamino)methylideneamino]imidazole-4-carboxamide | cytosol | 3.5.4.19 | WP_058934170.1 | -
PRMICI: 1-(5-phosphoribosyl)-5-[(5-phosphoribosylamino)methylideneamino)imidazole-4-carboxamide isomerase | 1-(5-Phosphoribosyl)-5-[(5-phosphoribosylamino)methylideneamino]imidazole-4-carboxamide <-> 5-[(5-phospho-1-deoxyribulos-1-ylamino)methylideneamino]-1-(5-phosphoribosyl)imidazole-4-carboxamide | cytosol | 5.3.1.16 | WP_058936557.1 | -
IG3PS: Imidazole-glycerol-3-phosphate synthase | L-Glutamine + 5-[(5-phospho-1-deoxyribulos-1-ylamino)methylideneamino]-1-(5-phosphoribosyl)imidazole-4-carboxamide -> 5-Amino-1-(5-Phospho-D-ribosyl)imidazole-4-carboxamide + D-erythro-1-(Imidazol-4-yl)glycerol 3-phosphate + L-Glutamate + H+ | cytosol | 4.1.3.- | WP_058936556.1 or (WP_058936556.1 and WP_058936558.1) | -
IGPDH: Imidazoleglycerol-phosphate dehydratase | D-erythro-1-(Imidazol-4-yl)glycerol 3-phosphate -> H2O + 3-(Imidazol-4-yl)-2-oxopropyl phosphate | cytosol | 4.2.1.19 | WP_058936559.1 | -
HSTPT: Histidinol-phosphate transaminase | L-Glutamate + 3-(Imidazol-4-yl)-2-oxopropyl phosphate -> 2-Oxoglutarate + L-Histidinol phosphate | cytosol | 2.6.1.9 | WP_058936560.1 or WP_083525361.1 | -
HISTP: Histidinol-phosphatase | H2O + L-Histidinol phosphate -> L-Histidinol + Phosphate | cytosol | 3.1.3.15 | WP_058937640.1 | -
HISTD: Histidinol dehydrogenase | H2O + L-Histidinol + 2 NAD+ -> 3 H+ + L-Histidine + 2 NADH | cytosol | 1.1.1.23 | WP_083525330.1 | -
HISDr: Histidase r | L-Histidine -> Ammonium + Urocanate | cytosol | 4.3.1.3 | WP_058936258.1 | -
URCN: Urocanase | H2O + Urocanate -> 4-Imidazolone-5-propanoate | cytosol | 4.2.1.49 | WP_058936257.1 | -
IZPN: Imidazolonepropionase | H2O + 4-Imidazolone-5-propanoate -> H+ + N-Formimidoyl-L-glutamate | cytosol | 3.5.2.7 | WP_058936254.1 | -
FORGLUIH | 2 H+ + H2O + N-Formimidoyl-L-glutamate -> Ammonia + N-Formyl-L-glutamate | cytosol | 3.5.3.13 | WP_058936252.1 | -
NFORGLUAH: N-Formyl-L-glutamate amidohydrolase | H2O + N-Formyl-L-glutamate -> Formate + L-Glutamate + 2 H+ | cytosol | 3.5.1.68 | WP_058936253.1 | -

Genes: WP_058933864.1, WP_058936252.1, WP_058936258.1, WP_083525330.1, WP_058937640.1, WP_058936560.1, WP_083525361.1, WP_058936556.1, WP_058936558.1, WP_058936559.1, WP_058936254.1, WP_058936253.1, WP_058934170.1, WP_058934171.1, WP_058936557.1, WP_058934026.1, WP_058936504.1, WP_058936257.1